L-lysine biosynthesis via AAA pathway in Flavobacterium beibuense F44-8

Class: Amino-acid biosynthesis. Proteins placed by automatic annotation (unreviewed entries).

Sub-pathway: L-lysine from L-alpha-aminoadipate (fungal route)
Step 3 of 3: saccharopine dehydrogenase (NAD(+), L-lysine-forming) (EC 1.5.1.7). Genes: Q763_08180 (A0A0A2LNV8)
  L-saccharopine + NAD(+) + H2O = L-lysine + 2-oxoglutarate + NADH + H(+) [RHEA:12440]
